Transport, extracellular in Amycolatopsis marina CGMCC 4 3568
Subsystem of EMBL GEMs Amycolatopsis marina CGMCC 4 3568, a genome-scale metabolic model of Amycolatopsis marina CGMCC 4 3568. It holds 36 reactions and 34 genes.
The model file names no subsystems; reactions are grouped by the subsystem or pathway that their identifiers have in BiGG, VMH, KEGG or MetaCyc, so a group may be only a fragment of its pathway.

reaction | equation | compartment | EC | gene rule | PMID
Acetaldehyde reversible transport | Acetaldehyde [extracellular space] <-> Acetaldehyde [cytosol] | several | - | none (spontaneous) | -
2 oxoglutarate reversible transport via symport | 2-Oxoglutarate [extracellular space] + H+ [extracellular space] <-> 2-Oxoglutarate [cytosol] + H+ [cytosol] | several | - | WP_091672139.1 | -
L alanine reversible transport via proton symport | L-Alanine [extracellular space] + H+ [extracellular space] <-> L-Alanine [cytosol] + H+ [cytosol] | several | - | WP_091670765.1 or WP_091674394.1 | -
Alanine-Sodium symporter | L-Alanine [extracellular space] + Sodium [extracellular space] -> L-Alanine [cytosol] + Sodium [cytosol] | several | - | WP_091668367.1 or WP_091670765.1 | -
L arganine reversible transport via proton symport | L-Arginine [extracellular space] + H+ [extracellular space] -> L-Arginine [cytosol] + H+ [cytosol] | several | - | WP_091679863.1 | -
ARGtiDF | L-Arginine [extracellular space] <-> L-Arginine [cytosol] | several | - | WP_091679863.1 | -
Benzoate transport (diffusion) | Benzoate [extracellular space] <-> Benzoate [cytosol] | several | - | none (spontaneous) | -
Choline transport via proton symport | Choline [extracellular space] + H+ [extracellular space] <-> Choline [cytosol] + H+ [cytosol] | several | - | WP_091676701.1 | -
Citrate reversible transport via symport | Citrate [extracellular space] + H+ [extracellular space] -> Citrate [cytosol] + H+ [cytosol] | several | - | WP_091673644.1 | -
CO2 transporter via diffusion | CO2 [extracellular space] <-> CO2 [cytosol] | several | - | none (spontaneous) | -
D lactate transport via proton symport | H+ [extracellular space] + D-Lactate [extracellular space] <-> H+ [cytosol] + D-Lactate [cytosol] | several | - | WP_091678894.1 | -
Deoxyribose transport via ABC system | ATP [cytosol] + H2O [cytosol] + Deoxyribose [extracellular space] -> ADP [cytosol] + H+ [cytosol] + Phosphate [cytosol] + Deoxyribose [cytosol] | several | - | - | -
D-glucose transport in via proton symport | D-Glucose [extracellular space] + H+ [extracellular space] -> D-Glucose [cytosol] + H+ [cytosol] | several | - | WP_091674343.1 | -
Glyceraldehyde facilitated diffusion | D-Glyceraldehyde [extracellular space] <-> D-Glyceraldehyde [cytosol] | several | - | WP_091673963.1 | -
Glycerol transport via channel | Glycerol [cytosol] <-> Glycerol [extracellular space] | several | - | WP_091673963.1 | -
Glycine reversible transport via proton symport | Glycine [extracellular space] + H+ [extracellular space] <-> Glycine [cytosol] + H+ [cytosol] | several | - | WP_091670765.1 | -
Guanine reversible transport via proton symport | Guanine [extracellular space] + H+ [extracellular space] -> Guanine [cytosol] + H+ [cytosol] | several | - | WP_091677760.1 or WP_091678938.1 | -
H2O transport via diffusion | H2O [extracellular space] <-> H2O [cytosol] | several | - | none (spontaneous) | -
H2St | Hydrogen sulfide [extracellular space] <-> Hydrogen sulfide [cytosol] | several | - | none (spontaneous) | -
Hypoxanthine reversible transport via proton symport | H+ [extracellular space] + Hypoxanthine [extracellular space] -> H+ [cytosol] + Hypoxanthine [cytosol] | several | - | WP_091677760.1 or WP_091678938.1 | -
L-idonate transport via proton symport, reversible | H+ [extracellular space] + L-Idonate [extracellular space] <-> H+ [cytosol] + L-Idonate [cytosol] | several | 3.6.3 | WP_091675539.1 | -
Potassium reversible transport  via proton symport | H+ [extracellular space] + Potassium [extracellular space] -> H+ [cytosol] + Potassium [cytosol] | several | - | WP_091667705.1 or WP_091676729.1 or (WP_091667705.1 and WP_091669470.1) | -
Lactose transport via proton symport | H+ [extracellular space] + Lactose [extracellular space] <-> H+ [cytosol] + Lactose [cytosol] | several | - | - | -
LYStiDF | L-Lysine [extracellular space] <-> L-Lysine [cytosol] | several | - | WP_091679863.1 | -
Sodium proton antiporter  HNA is 11 | Sodium [cytosol] + H+ [extracellular space] -> H+ [cytosol] + Sodium [extracellular space] | several | - | WP_091669473.1 or WP_091673140.1 or WP_091673141.1 or WP_091673143.1 or WP_091673144.1 or WP_091673280.1 or WP_091674239.1 | -
Ammonia reversible transport | Ammonium [extracellular space] <-> Ammonium [cytosol] | several | - | WP_091670071.1 (can also be spontaneous) | -
NO transport (diffusion) | Nitric oxide [extracellular space] <-> Nitric oxide [cytosol] | several | - | - | -
O2 transport  diffusion | O2 [extracellular space] <-> O2 [cytosol] | several | - | none (spontaneous) | -
Ornithine transport via diffusion | Ornithine [extracellular space] <-> Ornithine [cytosol] | several | - | WP_091679863.1 | -
Phosphate reversible transport via symport | H+ [extracellular space] + Phosphate [extracellular space] <-> H+ [cytosol] + Phosphate [cytosol] | several | - | WP_091674861.1 | -
Pantothenate reversible transport via proton symport | H+ [extracellular space] + (R)-Pantothenate [extracellular space] <-> H+ [cytosol] + (R)-Pantothenate [cytosol] | several | - | WP_091678287.1 | -
L proline reversible transport via proton symport | H+ [extracellular space] + L-Proline [extracellular space] <-> H+ [cytosol] + L-Proline [cytosol] | several | - | WP_091667892.1 or WP_091668689.1 or WP_091670674.1 | -
Na+/Proline-L symporter | Sodium [extracellular space] + L-Proline [extracellular space] -> Sodium [cytosol] + L-Proline [cytosol] | several | - | WP_091670674.1 or WP_091674905.1 | -
Spermidine transport out via proton antiport | Spermidine [cytosol] + H+ [extracellular space] -> H+ [cytosol] + Spermidine [extracellular space] | several | - | WP_091673894.1 | -
Succinate transport via proton symport | H+ [extracellular space] + Succinate [extracellular space] <-> H+ [cytosol] + Succinate [cytosol] | several | - | WP_091673968.1 or WP_091675551.1 | -
Urea transport via facilitate diffusion | Urea [extracellular space] <-> Urea [cytosol] | several | - | WP_091673963.1 or WP_091674614.1 | -

Genes: WP_091672139.1, WP_091670765.1, WP_091674394.1, WP_091668367.1, WP_091679863.1, WP_091676701.1, WP_091673644.1, WP_091678894.1, WP_091674343.1, WP_091673963.1, WP_091677760.1, WP_091678938.1, WP_091675539.1, WP_091667705.1, WP_091676729.1, WP_091669470.1, WP_091669473.1, WP_091673140.1, WP_091673141.1, WP_091673143.1, WP_091673144.1, WP_091673280.1, WP_091674239.1, WP_091670071.1, WP_091674861.1, WP_091678287.1, WP_091667892.1, WP_091668689.1, WP_091670674.1, WP_091674905.1, WP_091673894.1, WP_091673968.1, WP_091675551.1, WP_091674614.1